Pathway: Nucleocytoplasmic transport - Pteropus vampyrus (large flying fox)
KEGG pathway pvp03013
Organism: Pteropus vampyrus (large flying fox) (Eukaryotes > Animals > Mammals > Chiroptera)
The steps and any description are KEGG's general ones. This genome's genes are matched to them by orthology.
Class: Genetic Information Processing > Translation

The exchange of molecules between the nucleus and cytoplasm is mediated through nuclear pore complexes (NPCs) embedded in the nuclear envelope. The NPC is composed of highly conserved, distinct structural modules: the inner pore ring, the cytoplasmic and nuclear rings as well as the cytoplasmic filaments and the nuclear basket. Nuclear transport receptors (e.g. importins and exportins) mediate translocation of cargos through the NPC. Cargo proteins harbouring a nuclear export signal (NES) bind to exportins and Ran-GTP to form an export complex in the nucleoplasm. Nuclear export of bulk mRNA is provided by the non-karyopherin transport proteins TAP-p15 in a Ran-GTP-independent manner. Several EJC factors are known to function in mRNA export.

Genes
* XPO5 (105288481): exportin-5 isoform X1 [K14289]
* 105289009: nuclear pore complex protein Nup121 [K14316]
* NUP43 (105289434): nucleoporin Nup43 [K14305]
* NUP35 (105289710): nucleoporin NUP53 isoform X1 [K14313]
* NUP160 (105290076): nuclear pore complex protein Nup160 [K14303]
* TNPO3 (105290191): transportin-3 isoform X1 [K15436]
* SRRM1 (105290469): serine/arginine repetitive matrix protein 1 isoform X1 [K13171]
* KPNA6 (105290565): importin subunit alpha-7 isoform X3 [K15042]
* 105290666: LOW QUALITY PROTEIN: elongation factor 1-alpha, oocyte form-like [K03231]
* PHAX (105290881): phosphorylated adapter RNA export protein isoform X2 [K14291]
* THOC7 (105290988): THO complex subunit 7 homolog isoform X1 [K13176]
* NUP205 (105291630): nuclear pore complex protein Nup205 [K14310]
* UPF2 (105291705): regulator of nonsense transcripts 2 [K14327]
* NUP88 (105291781): nuclear pore complex protein Nup88 isoform X1 [K14318]
* NUP93 (105292037): nuclear pore complex protein Nup93 [K14309]
* XPO4 (105292146): exportin-4 [K25203]
* THOC1 (105292286): THO complex subunit 1 isoform X1 [K12878]
* NUP54 (105292359): nucleoporin p54 isoform X1 [K14308]
* AHCTF1 (105292577): protein ELYS isoform X1 [K25129]
* NUP42 (105293155): nucleoporin-like protein 2 [K14321]
* SUMO2 (105293346): small ubiquitin-related modifier 2 [K12160]
* NUP85 (105293347): nuclear pore complex protein Nup85 isoform X1 [K14304]
* 105293597: LOW QUALITY PROTEIN: GTP-binding nuclear protein Ran-like [K07936]
* KPNA7 (105293637): importin subunit alpha-8 [K15043]
* TMEM33 (105293884): transmembrane protein 33 isoform X1 [K20724]
* NUP153 (105293934): nuclear pore complex protein Nup153 isoform X1 [K14296]
* IPO8 (105294087): importin-8 [K18755]
* IPO5 (105294155): importin-5 [K20222]
* THOC3 (105294588): THO complex subunit 3 [K12880]
* 105294634: exportin-1 [K14290]
* 105294798: nuclear pore complex protein Nup188 [K14311]
* GLE1 (105294810): nucleoporin GLE1 isoform X1 [K18723]
* NUP210 (105294982): nuclear pore membrane glycoprotein 210 [K14314]
* TPR (105295054): nucleoprotein TPR [K09291]
* KPNA5 (105295199): importin subunit alpha-6 isoform X1 [K15042]
* CSE1L (105296073): exportin-2 [K18423]
* RBM8A (105296132): RNA-binding protein 8A isoform X1 [K12876]
* 105296149: nuclear cap-binding protein subunit 2 [K12883]
* NCBP1 (105296237): nuclear cap-binding protein subunit 1 isoform X1 [K12882]
* POM121L2 (105296403): POM121-like protein 2 [K14316]
* NUP210L (105296458): nuclear pore membrane glycoprotein 210-like [K14314]
* XPO7 (105296548): exportin-7 [K18460]
* UPF1 (105296581): regulator of nonsense transcripts 1 isoform X1 [K14326; EC 5.6.2.5, 5.6.2.3]
* IPO9 (105296943): importin-9 [K20224]
* IPO13 (105297096): importin-13 isoform X1 [K25202]
* KPNA2 (105297709): importin subunit alpha-1 [K15043]
* NXF1 (105297818): nuclear RNA export factor 1 isoform X1 [K14284]
* RANGAP1 (105298097): ran GTPase-activating protein 1 [K14319]
* SUMO1 (105298114): small ubiquitin-related modifier 1 isoform X1 [K12160]
* NUP214 (105298687): nuclear pore complex protein Nup214 isoform X1 [K14317]
* RAE1 (105298779): mRNA export factor [K14298]
* KPNA3 (105298873): importin subunit alpha-4 [K23583]
* KPNA1 (105298892): importin subunit alpha-5 [K23940]
* NDC1 (105298966): nucleoporin NDC1 isoform X2 [K14315]
* MAGOH (105298967): protein mago nashi homolog [K12877]
* SEC13 (105299081): protein SEC13 homolog isoform X1 [K14004]
* RANBP17 (105299295): ran-binding protein 17 [K24115]
* RAN (105299564): GTP-binding nuclear protein Ran [K07936]
* 105299687: nuclear pore complex protein Nup121 [K14316]
* TNPO1 (105300493): transportin-1 isoform X1 [K18752]
* ACIN1 (105300533): apoptotic chromatin condensation inducer in the nucleus isoform X1 [K12875]
* THOC5 (105300928): THO complex subunit 5 homolog isoform X1 [K13174]
* XPOT (105301097): exportin-T isoform X1 [K14288]
* ALYREF (105301169): THO complex subunit 4 [K12881]
* EEF1A2 (105301461): elongation factor 1-alpha 2 [K03231]
* NXT2 (105301584): NTF2-related export protein 2 isoform X1 [K14285]
* NUP62 (105301783): nuclear pore glycoprotein p62 [K14306]
* NUP50 (105302034): nuclear pore complex protein Nup50 isoform X1 [K14295]
* NUP107 (105302169): nuclear pore complex protein Nup107 [K14301]
* 105302318: E3 SUMO-protein ligase RanBP2 isoform X1 [K12172; EC 2.3.2.-]
* NUP58 (105302440): nucleoporin p58/p45 [K14307]
* PYM1 (105302602): partner of Y14 and mago [K14294]
* AAAS (105302657): aladin isoform X1 [K14320]
* NXT1 (105302816): NTF2-related export protein 1 [K14285]
* PNN (105303022): pinin [K13114]
* SUMO3 (105303029): small ubiquitin-related modifier 3 [K12160]
* THOC6 (105303126): THO complex subunit 6 homolog isoform X1 [K13175]
* UBE2I (105303293): SUMO-conjugating enzyme UBC9 [K10577]
* RNPS1 (105303350): RNA-binding protein with serine-rich domain 1 isoform X2 [K14325]
* IPO7 (105303537): importin-7 isoform X1 [K20223]
* IPO11 (105303618): importin-11 isoform X1 [K25201]
* NUP98 (105303668): nuclear pore complex protein Nup98-Nup96 isoform X1 [K14297]
* THOC2 (105304243): THO complex subunit 2 isoform X6 [K12879]
* XPO6 (105304589): exportin-6 isoform X1 [K25204]
* UPF3A (105305090): LOW QUALITY PROTEIN: regulator of nonsense transcripts 3A [K14328]
* EIF4A3 (105305224): eukaryotic initiation factor 4A-III isoform X1 [K13025; EC 5.6.2.7]
* KPNA4 (105305231): importin subunit alpha-3 isoform X2 [K23583]
* NMD3 (105305285): 60S ribosomal export protein NMD3 isoform X1 [K07562]
* DDX39B (105305330): spliceosome RNA helicase DDX39B [K12812; EC 5.6.2.7]
* UPF3B (105305557): regulator of nonsense transcripts 3B [K14328]
* DDX19B (105305826): ATP-dependent RNA helicase DDX19B isoform X1 [K18655; EC 5.6.2.7]
* NUP62CL (105306065): nucleoporin-62 C-terminal-like protein [K14306]
* EEF1A1 (105306114): elongation factor 1-alpha 1 [K03231]
* SEH1L (105306361): nucleoporin SEH1 isoform X1 [K14299]
* SNUPN (105306856): snurportin-1 [K13151]
* SENP2 (105306862): sentrin-specific protease 2 [K03345; EC 3.4.22.68]
* TNPO2 (105307161): transportin-2 isoform X1 [K18727]
* KPNB1 (105307273): importin subunit beta-1 [K14293]
* NUP155 (105307456): nuclear pore complex protein Nup155 [K14312]
* CASC3 (105307518): protein CASC3 [K14323]
* 105307983: protein mago nashi [K12877]
* NXF5 (105308073): nuclear RNA export factor 5 [K14284]
* 105308400: exportin-1 [K14290]
* NUP133 (105308790): LOW QUALITY PROTEIN: nuclear pore complex protein Nup133 [K14300]
* 105309021: LOW QUALITY PROTEIN: elongation factor 1-alpha 1-like [K03231]
* IPO4 (105309382): importin-4 isoform X1 [K20221]
* NCBP2 (105310169): nuclear cap-binding protein subunit 2 isoform X2 [K12883]
* SAP18 (105310670): histone deacetylase complex subunit SAP18 [K14324]
* NUP37 (105310675): nucleoporin Nup37 [K14302]
* 105310788: nuclear RNA export factor [K14284]
* 111731794: ATP-dependent RNA helicase DDX19A-like [K18655; EC 5.6.2.7]

Related pathways
* mRNA surveillance pathway
